EMBL GEMs Moraxella lincolnii CCUG 9405: NAD Metabolism
Organism: Moraxella lincolnii CCUG 9405
5 reactions and 4 genes.
The model file names no subsystems; reactions are grouped by the subsystem or pathway that their identifiers have in BiGG, VMH, KEGG or MetaCyc, so a group may be only a fragment of its pathway.

1. Nicotinate-mononucleotide adenylyltransferase (NADS2), EC 6.3.5.1
   ATP + Deamino-NAD+ + L-Glutamine + H2O → AMP + L-Glutamate + H+ + NAD+ + Diphosphate  (cytosol)
   Genes: WP_078308087.1

2. NMN synthetase (NMNS), EC 2.4.2.12
   H+ + Nicotinamide + 5-Phospho-alpha-D-ribose 1-diphosphate → NMN + Diphosphate  (cytosol)
   Genes: WP_078307473.1

3. Nicotinamide ribonucleotide phosphohydrolase (NMNHYD), EC 3.1.3.5
   H2O + NMN → Phosphate + N Ribosylnicotinamide C11H15N2O5  (cytosol)
   Genes: WP_078307254.1 or WP_078308397.1

4. Nucleotide phosphatase (NP1), EC 2.4.2.1
   H+ + Nicotinate + Alpha-D-Ribose 1-phosphate → Phosphate + Nicotinate D-ribonucleoside  (cytosol)

5. Nicotinate D-ribonucleotide synthase (ATP) (NICRNS), EC 2.7.1.173
   ATP + Nicotinate D-ribonucleoside → ADP + H+ + Nicotinate D-ribonucleotide  (cytosol)
   Genes: WP_078307254.1 or WP_078308397.1

Genes: WP_078308087.1, WP_078307254.1, WP_078308397.1, WP_078307473.1